Carbohydrate-active enzymes of one genome, by CAZy family (JGI protein ids).
Glycoside Hydrolases (GH) in 290 proteins; GlycosylTransferases (GT) in 93 proteins; Polysaccharide Lyases (PL) in 17 proteins; Carbohydrate Esterases (CE) in 33 proteins; Auxiliary Activitys (AA) in 105 proteins; Carbohydrate-Binding Modules (CBM) in 66 proteins

GH1
  355670
  49553
GH2
  360479
  46507
  366767
  328471
  228964
  171878
  16700
  59861
  326114
GH3
  228518
  271487
  236192
  75304
  52025
  345832
  174322
  283755
  389890
  348104
  61428
  382921
  348152
  383191
  389902
  30725
  334791
  344171
  381908
GH5
  350120
  358652
  387183
  376534
  348265
  95174
  170664
  358121
  246285
  362806
  232210
  239421
  93882
  139458
  309999
  377154
GH6
  383979
  161396
GH7
  82088
  389909
  29415
  185109
GH7+CBM1
  364131
GH10
  201645
GH10+CBM1
  166195
GH11
  385899
  381872
  337882
  345071
GH11+CBM1
  349633
GH12
  26586
  325243
  376580
GH13
  342636
  385499
  33808
GH13+CBM20
  376556
GH13+GH133
  339195
GH15
  374323
GH15+CBM20
  355774
  374230
GH16
  126652
  384768
  361670
  39159
  62321
  176706
  365311
  296770
  185808
  228236
  363651
  375995
  296913
  275887
  351370
GH16+CBM1
  386747
GH17
  373978
  340369
  387943
  346038
  247522
  377801
  88149
GH18
  343648
  171133
  361585
  377859
  346969
  165314
  387843
  332706
  258433
  187986
  85753
  143128
  365693
  364863
  367551
GH18+CBM1
  338997
  46303
GH20
  352557
  381002
  303215
GH24
  383224
GH25
  242779
GH27
  326598
GH27+CBM35
  348373
GH28
  388895
  56551
  388184
  339545
  346059
  113216
  67508
  37591
  349318
GH29
  124313
GH30
  388513
  374465
  367541
  240664
GH31
  384437
  33130
  253555
  75309
  190815
GH32
  386230
GH35
  354757
  189112
  100483
GH36
  327969
  376878
  360661
GH37
  260239
  8356
GH38
  338648
GH43
  113186
  168499
  335535
  361053
  344250
  3627
  68513
  103556
  330844
GH43+CBM35
  355893
  349410
GH43+CBM91
  370911
  381874
  303368
  331030
  380718
GH43+CBMnc
  142838
  335232
  185783
GH43+GH43
  337823
GH45
  235360
  364773
GH47
  360415
  346729
  365937
  353832
  337801
  75900
  324623
  388656
GH51
  328086
  27930
GH53
  180537
GH54+CBM42
  240666
  307231
  390701
GH55
  77036
  208231
  390782
  357592
  354102
  373851
  359494
  177386
  176395
  373376
GH62
  336739
GH63
  279303
GH64
  172013
  390870
  56514
  255661
  364624
GH67
  257347
GH71
  324736
  134033
  389430
  355873
GH72
  326311
  27438
  350907
GH72+CBM43
  373875
  185228
GH74+CBM1
  312123
GH76
  383144
  378950
  371079
  284120
  370397
  387120
  278788
  239732
  16253
  328000
GH78
  367228
  380881
  357699
  370776
GH79
  361116
  105045
  390156
  385656
  391905
GH81
  361143
GH89
  361695
GH92
  335011
  60481
  30328
  354296
  382562
  87945
GH93
  357105
  335216
  349844
GH94
  185202
GH95
  347398
  116865
  369935
GH105
  387831
  6404
  365315
GH114
  348606
GH115
  360489
  116920
GH125
  129558
  60631
  77141
GH127
  371658
GH128
  343834
  344911
  343482
GH131
  374570
GH131+CBM1
  72598
GH132
  342278
  31043
GH135
  77669
GH142
  373607
GH146
  113165
  173778
GH152
  305775
GH154
  326637
GH184
  379466
GH195
  220621
GHnc
  357488
  130242
  354464
  345180
  373901
  178864
  323406
  13431
  107955
GT1
  363251
  301590
  341542
  377054
  362854
  279491
  357071
  358191
  105340
GT2
  340953
  127402
  387531
  53481
  359051
  340349
  222228
  378825
  214803
  267611
  214775
GT3
  327503
GT4
  184557
  350429
  343510
  343961
  366882
GT8
  252361
  346725
  230652
GT15
  300957
  128482
  352282
  326775
  178563
  391641
GT17
  8604
GT20
  355875
  203695
  340536
GT21
  357431
GT22
  138092
  387369
  113179
  344887
GT24
  334192
GT31
  261991
GT32
  43291
  128983
  36286
GT33
  351819
GT34
  126627
  325537
GT35
  351099
GT39
  151866
  92112
  342476
GT41
  218597
GT48
  122376
GT50
  328017
GT57
  364705
  355182
GT58
  5437
GT59
  9497
GT62
  374665
  265642
  356336
  13282
GT66
  324329
GT69
  348259
GT71
  133069
GT76
  328441
GT90
  333500
  22143
  99156
  331903
  367085
  386446
  379968
GT139
  300980
  363313
GTnc
  331914
  260295
  30130
  358117
  131496
  153902
  153754
  349337
  347220
  356764
  390291
  357019
  383382
PL1
  330209
  375172
  361066
  371157
  224583
  389896
  389321
PL3
  384330
PL4
  323646
  99669
  134091
  383241
PL7
  226588
PL9
  387105
PL20
  237617
PL26
  377289
PL42
  103044
CE1
  335633
  387606
  383740
  369743
  366147
CE3
  310627
CE4
  372480
  340951
CE5
  390090
  143096
  366067
  362717
  361075
  367445
  28446
CE5+CBM1
  117053
CE8
  334462
  355998
CE9
  372739
CE12
  331345
  287721
  124200
  233394
CE15
  385643
  368327
CE16
  368661
  181289
  335227
CEnc
  360166
  16881
  360103
  354973
AA1
  382582
  390178
  255513
  354896
  134887
  268356
  345026
  304318
  211620
  326380
  389417
  390154
AA2
  312474
  383293
  313607
  126915
AA3
  368831
  81914
  390991
  353834
  323998
  12134
  119639
  378965
  87611
  386516
  368682
  362086
  353352
  383769
  382974
  345488
  365330
  365144
  283658
  105669
  346221
  363815
  69160
  374322
  385101
  352875
  390571
  344955
  357685
  380296
  16969
  329373
  371922
  354368
  384170
  334042
  328145
  281735
AA4
  360016
  35618
AA5
  115532
  286671
AA6
  46027
AA7
  391255
AA8
  367054
  377796
  374066
  365457
AA8+AA3
  260548
AA8+AA3+CBM1
  281624
AA9
  329929
  345855
  57457
  122724
  213186
  384289
  54645
  332712
  378876
  388710
  368349
  385128
  310635
  390182
  318826
  388146
AA9+CBM1
  59240
  173431
  231928
  368139
  302484
AA9+CBM18
  332742
AA11
  350304
  344046
  169003
  326881
AA12
  375623
  387864
  383337
AA13+CBM20
  56739
AA16
  377719
  187570
AAnc
  383983
  360753
  379615
  384894
CBM1
  337600
  380916
CBM1+GH5
  223283
  325592
CBM1+GH6
  118913
CBM13
  371629
CBM18+CBM18+GH18
  385994
  384755
  333684
CBM18+CE4+CBM18
  34572
CBM18+GH16
  167531
CBM18+GH18
  284662
CBM21
  377736
CBM32+AA5
  390889
CBM48
  329341
  326852
CBM48+GH13
  148133
CBM50
  346110
  345633
CBM50+CBM18+CBM18
  384754
CBM50+CBM50
  378748
  85848
CBM50+CBM50+CBM18+GH18
  334185
CBM50+CBM50+CBM50
  333686
  61085
CBM50+CBM50+CBM50+CBM50
  378749
CBM63
  146574
CBMnc
  381700

This is Xylaria grammica CBS 120713 v1.0 (Xylgra1).